Organism: Moraxella catarrhalis. Proteins placed by automatic annotation (unreviewed entries).

Other members. Genes: AO384_2243 (A0A198UG67), EJK53_0372 (A0A3A9Q3N2)

Pathway: ppGpp biosynthesis (purine metabolism) in Moraxella catarrhalis.
